# RNA processing > organelle machinery > RNA modification > A-to-I RNA editing > chloroplast-tRNA adenosine deaminase

Organism: Populus trichocarpa
Source: MapMan bin assignment (PLAZA 5.0)

Genes assigned to this bin (2):
- LOC7483904 (tRNA(adenine(34)) deaminase, chloroplastic)
- LOC7489385 (tRNA(adenine(34)) deaminase, chloroplastic)

Identifier: 16.11.3.4.1
Parent bin: RNA processing > organelle machinery > RNA modification > A-to-I RNA editing
